# Monobactam biosynthesis - Rhizobium grahamii
KEGG pathway rgr00261
Organism: Rhizobium grahamii (Prokaryotes > Bacteria > Alphaproteobacteria > Rhizobium)
Projected from a reference pathway through KEGG orthologs, so not all of it need apply to this organism.
Class: Metabolism > Biosynthesis of other secondary metabolites

Reactions:
L-Aspartate => 4-Phospho-L-aspartate. ATP + L-Aspartate <=> ADP + 4-Phospho-L-aspartate (R00480, EC 2.7.2.4). Catalysed by aspartate kinase: FZ934_14660.
Sulfate => Adenylyl sulfate. ATP + Sulfate <=> Diphosphate + Adenylyl sulfate (R00529, EC 2.7.7.4). Catalysed by sulfate adenylyltransferase subunit 1: cysN (FZ934_02315); sulfate adenylyltransferase subunit 2: cysD (FZ934_02320).
Pyruvate + L-Aspartate 4-semialdehyde => (2S,4S)-4-Hydroxy-2,3,4,5-tetrahydrodipicolinate. L-Aspartate 4-semialdehyde + Pyruvate <=> (2S,4S)-4-Hydroxy-2,3,4,5-tetrahydrodipicolinate + H2O (R10147, EC 4.3.3.7). Catalysed by 4-hydroxy-tetrahydrodipicolinate synthase: FZ934_03440, FZ934_04725, FZ934_24225, FZ934_24745, FZ934_26155, FZ934_26295.
(2S,4S)-4-Hydroxy-2,3,4,5-tetrahydrodipicolinate => 2,3,4,5-Tetrahydrodipicolinate. 2,3,4,5-Tetrahydrodipicolinate + NAD+ + H2O <=> (2S,4S)-4-Hydroxy-2,3,4,5-tetrahydrodipicolinate + NADH + H+ (R04198, EC 1.17.1.8). Catalysed by 4-hydroxy-tetrahydrodipicolinate reductase: FZ934_17560.
(2S,4S)-4-Hydroxy-2,3,4,5-tetrahydrodipicolinate => 2,3,4,5-Tetrahydrodipicolinate. 2,3,4,5-Tetrahydrodipicolinate + NADP+ + H2O <=> (2S,4S)-4-Hydroxy-2,3,4,5-tetrahydrodipicolinate + NADPH + H+ (R04199, EC 1.17.1.8). Catalysed by 4-hydroxy-tetrahydrodipicolinate reductase: FZ934_17560.
